Pyridoxal 5'-phosphate salvage in Sulfitobacter sediminilitoris

Class: Cofactor metabolism. Proteins placed by automatic annotation (unreviewed entries).

Sub-pathway: pyridoxal 5'-phosphate from pyridoxine 5'-phosphate
Step 1 of 1: pyridoxal 5'-phosphate synthase (EC 1.4.3.5). Genes: pdxH (GV827_00765, A0A6P0C460)
  pyridoxine 5'-phosphate + O2 = pyridoxal 5'-phosphate + H2O2 [RHEA:15149]
  pyridoxamine 5'-phosphate + O2 + H2O = pyridoxal 5'-phosphate + H2O2 + NH4(+) [RHEA:15817]
